Pyrimidine degradation in Candidatus Mancarchaeum acidiphilum Mia14

Genome GCF_002214165.1 (Other_Archaea); 1 of 7 orthologous groups present.

- PncA, Ureidoacrylate amidohydrolase (COG1335; EC 3.5.1.110): Mia14_RS02130 (WP_088819942.1, 169 aa), Mia14_RS04950 (WP_088820576.1, 197 aa)
  (1) (Z)-3-ureidoacrylate + H2O + H(+) = (Z)-3-aminoacrylate + NH4(+) + CO2. (2) (Z)-2-methylureidoacrylate + H2O + H(+) = (Z)-2-methylaminoacrylate + NH4(+) + CO2
Not found in this genome: SsuD (COG2141), RidA (COG0251), NfnB (COG0778), YdfG (COG4221), RutF (COG1853), UraA (COG2233)
